Organism: Nanchangia anserum C64, genome GCF_015240065.1 (Actinomycetota); 14 of 23 orthologous groups of one pathway present.

- AroG2, 3-deoxy-D-arabino-heptulosonate 7-phosphate (DAHP) synthase (COG3200; EC 2.5.1.54): H8R18_RS04655 (WP_191070938.1, 463 aa)
  D-erythrose 4-phosphate + phosphoenolpyruvate + H2O = 7-phospho-2-dehydro-3-deoxy-D-arabino-heptonate + phosphate
- AroB, 3-dehydroquinate synthetase (COG0337; EC 4.2.3.4): H8R18_RS04300 (WP_194189400.1, 556 aa)
  7-phospho-2-dehydro-3-deoxy-D-arabino-heptonate = 3-dehydroquinate + phosphate
- AroD, 3-dehydroquinate dehydratase (COG0710; EC 4.2.1.10): H8R18_RS09470 (WP_194189342.1, 152 aa), H8R18_RS09475 (WP_194189343.1, 99 aa)
  3-dehydroquinate = 3-dehydroshikimate + H2O
- AroE, Shikimate 5-dehydrogenase (COG0169; EC 1.1.1.25): H8R18_RS04280 (WP_191070876.1, 275 aa)
  shikimate + NADP(+) = 3-dehydroshikimate + NADPH + H(+)
- AroK, Shikimate kinase (COG0703; EC 2.7.1.71): H8R18_RS04300 (WP_194189400.1, 556 aa), H8R18_RS04305 (WP_191070880.1, 180 aa)
  shikimate + ATP = 3-phosphoshikimate + ADP + H(+)
- AroA, 5-enolpyruvylshikimate-3-phosphate synthase (COG0128; EC 2.5.1.19): H8R18_RS01980 (WP_191072155.1, 438 aa)
  3-phosphoshikimate + phosphoenolpyruvate = 5-O-(1-carboxyvinyl)-3-phosphoshikimate + phosphate
- PheA, Chorismate mutase (COG1605; EC 5.4.99.5): H8R18_RS04745 (WP_191070956.1, 117 aa)
  chorismate = prephenate
- PheA2, Prephenate dehydratase (COG0077; EC 4.2.1.51): H8R18_RS07060 (WP_223875103.1, 309 aa)
  prephenate + H(+) = 3-phenylpyruvate + CO2 + H2O
- TrpE, Anthranilate/para-aminobenzoate synthases component I (COG0147): H8R18_RS03835 (WP_227712878.1, 518 aa)
- PabA, Anthranilate/para-aminobenzoate synthase component II (glutamine amidotransferase) (COG0512): H8R18_RS08195 (WP_223875117.1, 219 aa)
- TrpD, Anthranilate phosphoribosyltransferase glycosyltransferase domain (COG0547; EC 2.4.2.18): H8R18_RS09550 (WP_265087410.1, 87 aa)
  N-(5-phospho-beta-D-ribosyl)anthranilate + diphosphate = 5-phospho-alpha-D-ribose 1-diphosphate + anthranilate
- TrpC, Indole-3-glycerol phosphate synthase (COG0134; EC 4.1.1.48): H8R18_RS03840 (WP_191070803.1, 283 aa)
  1-(2-carboxyphenylamino)-1-deoxy-D-ribulose 5-phosphate + H(+) = (1S,2R)-1-C-(indol-3-yl)glycerol 3-phosphate + CO2 + H2O
- TrpA, Tryptophan synthase alpha chain (COG0159; EC 4.2.1.20): H8R18_RS03850 (WP_191070805.1, 265 aa)
  (1S,2R)-1-C-(indol-3-yl)glycerol 3-phosphate + L-serine = D-glyceraldehyde 3-phosphate + L-tryptophan + H2O
- TrpB, Tryptophan synthase beta chain (COG0133; EC 4.2.1.20): H8R18_RS03845 (WP_191070804.1, 412 aa)
  (1S,2R)-1-C-(indol-3-yl)glycerol 3-phosphate + L-serine = D-glyceraldehyde 3-phosphate + L-tryptophan + H2O
Not found in this genome: AroGA (COG2876), AroG1 (COG0722), AroQ (COG0757), AroK2 (COG1685), AroC (COG0082), AroH (COG4401), TyrA (COG0287), TrpF (COG0135), TrpB2 (COG1350)

Pathway or system: Aromatic amino acid biosynthesis.
